A KEGG organism pathway
Organism: Maridesulfovibrio hydrothermalis (Prokaryotes > Bacteria > Thermodesulfobacteriota > Maridesulfovibrio)
Genes are placed on KEGG's reference pathway by orthology. The organism may not use every step.
Only part of this genome's gene assignments is listed here.

Genes:
ligA (DESAM_22341): DNA ligase [K01972; EC 6.5.1.2]
dnaC (DESAM_22223): Replicative DNA helicase [K02314; EC 5.6.2.3]
DESAM_22024: DNA primase [K02316; EC 2.7.7.101]
dnaE (DESAM_20362): DNA polymerase III subunit alpha [K02337; EC 2.7.7.7]
DESAM_20785: DNA polymerase III, beta subunit [K02338; EC 2.7.7.7]
DESAM_20256: DNA polymerase III delta [K02340; EC 2.7.7.7]
DESAM_22813: putative DNA polymerase III, delta prime subunit [K02341; EC 2.7.7.7]
DESAM_22575: DNA polymerase III, subunits gamma and tau [K02343; EC 2.7.7.7]
rnhA (DESAM_20563): ribonuclease HI, degrades RNA of DNA-RNA hybrids [K03469; EC 3.1.26.4]
rnhB (DESAM_20501): Ribonuclease HII [K03470; EC 3.1.26.4]

The pathway described above: DNA replication - Maridesulfovibrio hydrothermalis
KEGG pathway dhy03030
Class: Genetic Information Processing > Replication and repair

A complex network of interacting proteins and enzymes is required for DNA replication. Generally, DNA replication follows a multistep enzymatic pathway. At the DNA replication fork, a DNA helicase (DnaB or MCM complex) precedes the DNA synthetic machinery and unwinds the duplex parental DNA in cooperation with the SSB or RPA. On the leading strand, replication occurs continuously in a 5 to 3 direction, whereas on the lagging strand, DNA replication occurs discontinuously by synthesis and joining of short Okazaki fragments. In prokaryotes, the leading strand replication apparatus consists of a DNA polymerase (pol III core), a sliding clamp (beta), and a clamp loader (gamma delta complex). The DNA primase (DnaG) is needed to form RNA primers. Normally, during replication of the lagging-strand DNA template, an RNA primer is removed either by an RNase H or by the 5 to 3 exonuclease activity of DNA pol I, and the DNA ligase joins the Okazaki fragments. In eukaryotes, three DNA polymerases (alpha, delta, and epsilon) have been identified. DNA primase forms a permanent complex with DNA polymerase alpha. PCNA and RFC function as a clamp and a clamp loader. FEN 1 and RNase H1 remove the RNA from the Okazaki fragments and DNA ligase I joins the DNA.
